# RNA processing > organelle machinery > RNA modification > C-to-U RNA editing > PPR-type RNA editing factor activities > RNA editing factor (OTP82)

Organism: Beta vulgaris
Source: MapMan bin assignment (PLAZA 5.0)

Genes assigned to this bin (1):
- EL10Ac8g18608

Identifier: 16.11.3.3.4.52
Parent bin: RNA processing > organelle machinery > RNA modification > C-to-U RNA editing > PPR-type RNA editing factor activities
